Leptodesmis sichuanensis A121

Carbohydrate-active enzymes of this genome, by CAZy family (locus or protein name [GenBank protein]).
Taxonomy ID: 2835870
Lineage: cellular organisms; Bacteria; Bacillati; Cyanobacteriota/Melainabacteria group; Cyanobacteriota; Cyanophyceae; Leptolyngbyales; Leptolyngbyaceae; Leptodesmis; Leptodesmis sichuanensis
Glycoside Hydrolases (GH) in 27 proteins; GlycosylTransferases (GT) in 102 proteins; Carbohydrate Esterases (CE) in 5 proteins; Carbohydrate-Binding Modules (CBM) in 8 proteins

GH1
  KIK02_07940 [UIE40427.1]
  KIK02_12670 [UIE35946.1]
GH3
  KIK02_17380 [UIE40586.1]
GH13
  KIK02_17320 [UIE36771.1]
  KIK02_09945 [UIE39846.1]
GH19
  KIK02_09735 [UIE39808.1]
GH23
  KIK02_08820 [UIE39639.1]
  KIK02_08140 [UIE39515.1]
GH24+CBM50
  KIK02_00280 [UIE38139.1]
GH38
  KIK02_13515 [UIE36099.1]
GH57
  KIK02_13710 [UIE36137.1]
  KIK02_04865 [UIE38943.1]
  KIK02_10750 [UIE39977.1]
GH65
  KIK02_02005 (PgmB) [UIE38455.1]
GH77
  KIK02_23555 (MalQ) [UIE37855.1]
GH100
  KIK02_15360 [UIE36429.1]
  KIK02_10630 [UIE39958.1]
GH102
  KIK02_05745 [UIE39093.1]
GH116
  KIK02_14225 [UIE36225.1]
GH133
  KIK02_08590 [UIE40439.1]
GH148
  KIK02_24820 [UIE38081.1]
GH160
  KIK02_09035 [UIE39680.1]
GH176
  KIK02_15540 [UIE36464.1]
GHnc
  KIK02_15320 [UIE36421.1]
GT1
  KIK02_16585 [UIE36645.1]
GT2
  KIK02_23245 [UIE37800.1]
  KIK02_15590 [UIE36472.1]
  KIK02_22865 [UIE37729.1]
  KIK02_03260 [UIE38665.1]
  KIK02_00305 [UIE38144.1]
  KIK02_01175 [UIE38303.1]
  KIK02_05320 [UIE39020.1]
  KIK02_22860 [UIE37728.1]
  KIK02_22530 [UIE37667.1]
  KIK02_19995 [UIE37219.1]
  KIK02_01180 [UIE38304.1]
  KIK02_00980 [UIE38268.1]
  KIK02_21630 [UIE37507.1]
  KIK02_03275 [UIE38668.1]
  KIK02_00340 [UIE38151.1]
  KIK02_01185 [UIE38305.1]
  KIK02_03765 [UIE38752.1]
  KIK02_10330 [UIE39910.1]
  KIK02_06405 [UIE39212.1]
  KIK02_10010 [UIE39857.1]
  KIK02_07350 [UIE39381.1]
  KIK02_11305 [UIE40071.1]
  KIK02_07970 [UIE39484.1]
  KIK02_18600 [UIE40617.1]
  KIK02_09755 [UIE39810.1]
  KIK02_12495 [UIE40277.1]
  KIK02_10910 [UIE40481.1]
  KIK02_10320 [UIE39909.1]
  KIK02_09040 [UIE39681.1]
  KIK02_10340 [UIE39912.1]
  KIK02_13385 [UIE36076.1]
  KIK02_13440 [UIE36086.1]
  KIK02_13435 [UIE36085.1]
  KIK02_13350 [UIE36069.1]
  KIK02_13430 [UIE36084.1]
GT4
  KIK02_14320 [UIE36239.1]
  KIK02_21590 [UIE37499.1]
  KIK02_21985 (fragment) [UIE37570.1]
  KIK02_24085 [UIE37945.1]
  KIK02_14330 [UIE36241.1]
  KIK02_22000 (fragment) [UIE37572.1]
  KIK02_00985 [UIE38269.1]
  KIK02_22190 [UIE37606.1]
  KIK02_21620 [UIE37505.1]
  KIK02_02165 [UIE38482.1]
  KIK02_03265 (fragment) [UIE38666.1]
  KIK02_03510 [UIE38709.1]
  KIK02_14335 [UIE36242.1]
  KIK02_21640 [UIE37509.1]
  KIK02_21610 [UIE37503.1]
  KIK02_03310 [UIE38674.1]
  KIK02_03190 [UIE38651.1]
  KIK02_03230 [UIE38659.1]
  KIK02_03270 [UIE38667.1]
  KIK02_16150 [UIE36567.1]
  KIK02_02155 [UIE38480.1]
  KIK02_23085 [UIE37771.1]
  KIK02_01365 (fragment) [UIE38340.1]
  KIK02_03240 [UIE38661.1]
  KIK02_21600 [UIE37501.1]
  KIK02_03225 [UIE38658.1]
  KIK02_03845 [UIE38765.1]
  KIK02_03305 [UIE38673.1]
  KIK02_21615 [UIE37504.1]
  KIK02_03285 [UIE38670.1]
  KIK02_06375 [UIE39206.1]
  KIK02_03295 [UIE40339.1]
  KIK02_10820 [UIE39985.1]
  KIK02_19680 [UIE40641.1]
  KIK02_08665 [UIE39611.1]
  KIK02_07355 [UIE39382.1]
  KIK02_12835 [UIE35977.1]
  KIK02_12585 [UIE35930.1]
GT5
  KIK02_08675 (GlgA) [UIE39613.1]
  KIK02_13265 (GlgA) [UIE36053.1]
GT8
  KIK02_21655 [UIE37512.1]
GT9
  KIK02_10780 [UIE39981.1]
GT11
  KIK02_21635 [UIE37508.1]
GT19
  KIK02_08530 (LpxB) [UIE39586.1]
GT21
  KIK02_23265 [UIE37804.1]
  KIK02_08880 (HpnI) [UIE40443.1]
GT25
  KIK02_16985 [UIE36712.1]
  KIK02_00625 [UIE38202.1]
GT26
  KIK02_21540 [UIE37490.1]
  KIK02_06400 [UIE39211.1]
  KIK02_08090 [UIE39506.1]
GT28
  KIK02_18010 (MurG) [UIE36890.1]
  KIK02_07935 [UIE39479.1]
GT35
  KIK02_04765 (fragment) [UIE38925.1]
  KIK02_18885 (GlgP) [UIE37031.1]
  KIK02_01550 [UIE38372.1]
GT39
  KIK02_22095 [UIE37590.1]
GT41
  KIK02_14295 [UIE36235.1]
GT51
  KIK02_24345 (PbpC) [UIE37994.1]
  KIK02_04905 [UIE38950.1]
  KIK02_04870 [UIE38944.1]
  KIK02_06230 [UIE39179.1]
GT119
  KIK02_06430 (RodA) [UIE39216.1]
  KIK02_24055 [UIE37939.1]
GT121
  KIK02_10865 [UIE39993.1]
GTnc
  KIK02_09210 [UIE39713.1]
CE4
  KIK02_17470 [UIE36798.1]
  KIK02_22470 (PuuE) [UIE37656.1]
  KIK02_05040 [UIE38971.1]
CE11
  KIK02_08515 [UIE39583.1]
CEnc
  KIK02_24145 [UIE37956.1]
CBM9
  KIK02_20300 [UIE37272.1]
CBM42
  KIK02_12225 [UIE40228.1]
CBM48+GH13
  KIK02_24205 (GlgX) [UIE37968.1]
  KIK02_06915 [UIE39302.1]
  KIK02_06765 (GlgB) [UIE39276.1]
CBM50
  KIK02_06785 [UIE39279.1]
CBM50+CBM50
  KIK02_06315 [UIE39195.1]